One subsystem of AGORA2 Enterococcus faecium ERR2221309, a genome-scale metabolic model of Enterococcus faecium ERR2221309, version 2.01: 8 reactions and 9 genes.

1. aspartate-semialdehyde dehydrogenase, EC 1.2.1.11
   L-Aspartate 4-semialdehyde + NADP+ + phosphate <-> 4-Phospho-L-aspartate + H+ + NADPH  (cytosol)
   Genes: ERR2221309.contigs.RAST.CDS.2599

2. aspartate kinase, EC 2.7.2.4
   L-aspartate + ATP <-> 4-Phospho-L-aspartate + ADP  (cytosol)
   Genes: ERR2221309.contigs.RAST.CDS.2600

3. glycine cleavage complex, EC 2.1.2.10
   S-Aminomethyldihydrolipoylprotein + 5,6,7,8-Tetrahydrofolate -> Dihydrolipolprotein + 5,10-Methylenetetrahydrofolate + Ammonium  (cytosol)
   Genes: ERR2221309.contigs.RAST.CDS.2690 and unknown gene

4. glycine-cleavage complex, EC 1.8.1.4
   Dihydrolipolprotein + NAD+ -> H+ + Lipoylprotein + NADH  (cytosol)
   Genes: (unknown gene and ERR2221309.contigs.RAST.CDS.2690) or (unknown gene and ERR2221309.contigs.RAST.CDS.2690 and unknown gene)

5. Glycine Hydroxymethyltransferase, Reversible, EC 2.1.2.1
   L-serine + 5,6,7,8-Tetrahydrofolate <-> Glycine + H2O + 5,10-Methylenetetrahydrofolate  (cytosol)
   Genes: ERR2221309.contigs.RAST.CDS.1471

6. glycine C-acetyltransferase, EC 2.3.1.29
   Acetyl-CoA + Glycine <-> L-2-amino-3-oxobutanoic acid + CoA  (cytosol)
   Genes: ERR2221309.contigs.RAST.CDS.1773

7. 3-Phospho-D-glycerateNAD+ 2-oxidoreductase, EC 1.1.1.95
   3-Phospho-D-glycerate + NAD+ <-> 3-phosphonatooxypyruvate(3-) + H+ + NADH  (cytosol)
   Genes: ERR2221309.contigs.RAST.CDS.1527 or ERR2221309.contigs.RAST.CDS.1430 or ERR2221309.contigs.RAST.CDS.1215

8. L-threonine dehydrogenase, EC 1.1.1.103
   NAD+ + L-threonine -> L-2-amino-3-oxobutanoic acid + H+ + NADH  (cytosol)
   Genes: ERR2221309.contigs.RAST.CDS.1774

Genes: ERR2221309.contigs.RAST.CDS.2599, ERR2221309.contigs.RAST.CDS.2600, ERR2221309.contigs.RAST.CDS.2690, ERR2221309.contigs.RAST.CDS.1471, ERR2221309.contigs.RAST.CDS.1773, ERR2221309.contigs.RAST.CDS.1527, ERR2221309.contigs.RAST.CDS.1430, ERR2221309.contigs.RAST.CDS.1215, ERR2221309.contigs.RAST.CDS.1774

Subsystem: Glycine, serine, alanine, and threonine metabolism